Nucleotide Salvage Pathway in Salinimicrobium catena CGMCC 1 6101
Subsystem of EMBL GEMs Salinimicrobium catena CGMCC 1 6101, a genome-scale metabolic model of Salinimicrobium catena CGMCC 1 6101. It holds 89 reactions and 43 genes.
The model file names no subsystems; reactions are grouped by the subsystem or pathway that their identifiers have in BiGG, VMH, KEGG or MetaCyc, so a group may be only a fragment of its pathway.

reaction | equation | compartment | EC | gene rule | PMID
Adenylate kinase | AMP + ATP <-> 2 ADP | cytosol | 2.7.4.3 | WP_093113533.1 | -
Adentylate kinase (GTP) | AMP + GTP <-> ADP + GDP | cytosol | 2.7.4.4 | WP_093111575.1 or WP_093113533.1 | -
Ap4A synthetase | 2 ATP + H+ -> P1,P4-Bis(5'-adenosyl) tetraphosphate + Diphosphate | cytosol | 2.7.7 | WP_093112161.1 | -
Ap4A hydrolase | P1,P4-Bis(5'-adenosyl) tetraphosphate + H2O -> 2 ADP + 2 H+ | cytosol | 3.6.1.41 | WP_093113241.1 | -
ATP amine hydrolysis (spontaneous) | ATP + H+ + H2O -> ITP + Ammonium | cytosol | 3.5.4.18 | none (spontaneous) | -
Adentylate kinase (ITP) | AMP + ITP <-> ADP + IDP | cytosol | - | WP_093113533.1 | -
Nucleoside-triphosphatase (ITP) | H2O + ITP -> H+ + IDP + Phosphate | cytosol | 3.6.1.5 | WP_093113883.1 | -
Nucleoside triphosphate pyrophosphorylase (itp) | H2O + ITP -> H+ + IMP + Diphosphate | cytosol | 3.6.1.8 | WP_093114009.1 or WP_093114221.1 | -
5'-nucleotidase (IMP) | H2O + IMP -> Inosine + Phosphate | cytosol | 3.1.3.5 | WP_093112119.1 or WP_093112425.1 | -
Purine-nucleoside phosphorylase (Inosine) | Inosine + Phosphate <-> Hypoxanthine + Alpha-D-Ribose 1-phosphate | cytosol | 2.4.2.15 | WP_093112065.1 or WP_093112543.1 | -
Purine-nucleoside phosphorylase (Deoxyinosine) | Deoxyinosine + Phosphate <-> 2-Deoxy-D-ribose 1-phosphate + Hypoxanthine | cytosol | 2.4.2.4 | WP_093112065.1 or WP_093112543.1 | -
Deoxyuridine phosphorylase | Deoxyuridine + Phosphate <-> 2-Deoxy-D-ribose 1-phosphate + Uracil | cytosol | 2.4.2.4 | WP_093112065.1 | -
Purine-nucleoside phosphorylase (Deoxyadenosine) | Deoxyadenosine + Phosphate <-> 2-Deoxy-D-ribose 1-phosphate + Adenine | cytosol | 2.4.2.1 | WP_093112065.1 or WP_093112543.1 | -
Purine-nucleoside phosphorylase (Deoxyguanosine) | Deoxyguanosine + Phosphate <-> 2-Deoxy-D-ribose 1-phosphate + Guanine | cytosol | 2.4.2.4 | WP_093112065.1 or WP_093112543.1 | -
Guanine phosphoribosyltransferase | Guanine + 5-Phospho-alpha-D-ribose 1-diphosphate -> GMP + Diphosphate | cytosol | 2.4.2.8 | WP_093113396.1 | -
Guanylate kinase (GMP:ATP) | ATP + GMP <-> ADP + GDP | cytosol | 2.7.4.8 | WP_093111575.1 | -
5'-nucleotidase (GMP) | GMP + H2O -> Guanosine + Phosphate | cytosol | 3.1.3.5 | WP_093112119.1 or WP_093112425.1 or WP_093112931.1 | -
Purine-nucleoside phosphorylase (Guanosine) | Guanosine + Phosphate <-> Guanine + Alpha-D-Ribose 1-phosphate | cytosol | 2.4.2.15 | WP_093112065.1 or WP_093112543.1 | -
Purine-nucleoside phosphorylase (Adenosine) | Adenosine + Phosphate <-> Adenine + Alpha-D-Ribose 1-phosphate | cytosol | 2.4.2.1 | WP_093112065.1 or WP_093112543.1 | -
Adenine deaminase | Adenine + H+ + H2O -> Hypoxanthine + Ammonium | cytosol | 3.5.4.2 | WP_093112988.1 | -
Adenine phosphoribosyltransferase | Adenine + 5-Phospho-alpha-D-ribose 1-diphosphate -> AMP + Diphosphate | cytosol | 2.4.2.8 | WP_093113396.1 | -
Purine-nucleoside phosphorylase (Xanthosine) | Phosphate + Xanthosine <-> Alpha-D-Ribose 1-phosphate + Xanthine | cytosol | 2.4.2.1 | WP_093112065.1 or WP_093112543.1 | -
Pyrimidine-nucleoside phosphorylase (uracil) | Phosphate + Uridine <-> Alpha-D-Ribose 1-phosphate + Uracil | cytosol | 2.4.2.3 | WP_093112696.1 | -
Uracil phosphoribosyltransferase | 5-Phospho-alpha-D-ribose 1-diphosphate + Uracil -> Diphosphate + UMP | cytosol | 2.4.2.9 | WP_093112726.1 or WP_093113780.1 or WP_093114464.1 | -
5'-nucleotidase (UMP) | H2O + UMP -> Phosphate + Uridine | cytosol | 3.1.3.5 | WP_093112119.1 or WP_093112425.1 or WP_093112931.1 or WP_093113488.1 | -
Uridine kinase  ATPUridine | ATP + Uridine -> ADP + H+ + UMP | cytosol | 2.7.1.48 | WP_093113012.1 | -
UMP kinase | ATP + UMP <-> ADP + UDP | cytosol | 2.7.4.4 | WP_093110826.1 or WP_093113755.1 | -
Uridine kinase (GTP:Uridine) | GTP + Uridine -> GDP + H+ + UMP | cytosol | 2.7.1.48 | WP_093113012.1 | -
Xanthine phosphoribosyltransferase | 5-Phospho-alpha-D-ribose 1-diphosphate + Xanthine -> Diphosphate + Xanthosine 5'-phosphate | cytosol | 2.4.2.8 | - | -
5'-nucleotidase (XMP) | H2O + Xanthosine 5'-phosphate -> Phosphate + Xanthosine | cytosol | 3.1.3.5 | WP_093112119.1 or WP_093112425.1 or WP_093112931.1 | -
Cytosine deaminase | Cytosine + H+ + H2O -> Ammonium + Uracil | cytosol | 3.5.4.1 | WP_093111039.1 | -
Cytidylate kinase (CMP) | ATP + CMP <-> ADP + CDP | cytosol | 2.7.4.25 | WP_093113755.1 | -
Nucleoside-diphosphate kinase (ATP:CDP) | ATP + CDP <-> ADP + CTP | cytosol | 2.7.4.6 | WP_093113267.1 | -
Nucleoside-triphosphatase (CTP) | CTP + H2O -> CDP + H+ + Phosphate | cytosol | 3.6.1.5 | WP_093113883.1 | -
Pyruvate kinase(4) | CDP + H+ + Phosphoenolpyruvate -> CTP + Pyruvate | cytosol | 2.7.1.40 | WP_093111501.1 | -
Nucleoside triphosphate pyrophosphorylase (ctp) | CTP + H2O -> CMP + H+ + Diphosphate | cytosol | 3.6.1.8 | WP_093113295.1 or WP_093114221.1 | -
Ribonucleoside triphosphate reductase  CTP | CTP + Reduced thioredoxin -> DCTP + H2O + Oxidized thioredoxin | cytosol | 1.17.4.2 | WP_093112540.1 | -
Nucleoside-diphosphate kinase (ATP:dCDP) | ATP + DCDP <-> ADP + DCTP | cytosol | 2.7.4.6 | WP_093113267.1 | -
Nucleoside triphosphate pyrophosphorylase (dctp) | DCTP + H2O -> DCMP + H+ + Diphosphate | cytosol | 3.6.1.65 | WP_093113295.1 or WP_093114221.1 | -
Cytidylate kinase (dCMP) | ATP + DCMP <-> ADP + DCDP | cytosol | 2.7.4.25 | WP_093113755.1 | -
5'-nucleotidase (dCMP) | DCMP + H2O -> Deoxycytidine + Phosphate | cytosol | 3.1.3.89 | WP_093112119.1 or WP_093112931.1 | -
Deoxycytidine deaminase | Deoxycytidine + H+ + H2O -> Deoxyuridine + Ammonium | cytosol | 3.5.4.5 | WP_093113515.1 | -
Deoxyuridine kinase (ATP:Deoxyuridine) | ATP + Deoxyuridine -> ADP + DUMP + H+ | cytosol | 2.7.1.21 | WP_093111456.1 | -
5'-nucleotidase (dUMP) | DUMP + H2O -> Deoxyuridine + Phosphate | cytosol | 3.1.3.89 | WP_093112119.1 or WP_093112931.1 or WP_093113488.1 | -
Thymidylate synthase | DUMP + 5,10-Methylenetetrahydrofolate -> 7,8-Dihydrofolate + DTMP | cytosol | 2.1.1.45 | WP_093112524.1 or WP_093114114.1 | -
DTMP kinase | ATP + DTMP <-> ADP + DTDP | cytosol | 2.7.4.9 | - | -
Nucleoside-diphosphate kinase (ATP:dTDP) | ATP + DTDP <-> ADP + DTTP | cytosol | 2.7.4.6 | WP_093113267.1 | -
Nucleoside triphosphate pyrophosphorylase (dttp) | DTTP + H2O -> DTMP + H+ + Diphosphate | cytosol | 3.6.1.19 | WP_093114221.1 | -
5'-nucleotidase (dTMP) | DTMP + H2O -> Phosphate + Thymidine | cytosol | 3.1.3.89 | WP_093112119.1 or WP_093112931.1 or WP_093113488.1 | -
Thymidine kinase (ATP:thymidine) | ATP + Thymidine -> ADP + DTMP + H+ | cytosol | 2.7.1.21 | WP_093111456.1 | -
Uridylate kinase (dUMP) | ATP + DUMP <-> ADP + DUDP | cytosol | 2.7.4.9 | WP_093113755.1 | -
Nucleoside-diphosphate kinase (ATP:dUDP) | ATP + DUDP <-> ADP + DUTP | cytosol | 2.7.4.6 | WP_093113267.1 | -
DUTP diphosphatase | DUTP + H2O -> DUMP + H+ + Diphosphate | cytosol | 3.6.1.23 | WP_093111201.1 | -
Ribonucleoside-diphosphate reductase (CDP) | CDP + Reduced thioredoxin -> DCDP + H2O + Oxidized thioredoxin | cytosol | 1.17.4.1 | WP_093110747.1 or WP_093111908.1 or WP_093113591.1 or (WP_093111029.1 and WP_093111032.1) or (WP_093111029.1 and WP_093111032.1 and WP_093112540.1) or (WP_093111029.1 and WP_093111032.1 and WP_093112553.1) | -
GTP amine hydrolysis (spontaneous) | GTP + H+ + H2O -> Ammonium + XTP | cytosol | - | none (spontaneous) | -
Nucleoside triphosphate pyrophosphorylase (xtp) | H2O + XTP -> H+ + Diphosphate + Xanthosine 5'-phosphate | cytosol | 3.6.1.66 | WP_093114009.1 | -
Nucleoside-diphosphate kinase (ATP:GDP) | ATP + GDP <-> ADP + GTP | cytosol | 2.7.4.6 | WP_093113267.1 | -
Nucleoside-diphosphate kinase (ATP:UDP) | ATP + UDP <-> ADP + UTP | cytosol | 2.7.4.6 | WP_093113267.1 | -
Nucleoside triphosphate pyrophosphorylase (utp) | H2O + UTP -> H+ + Diphosphate + UMP | cytosol | 3.6.1.8 | WP_093114221.1 | -
Ribonucleoside triphosphate reductase  UTP | Reduced thioredoxin + UTP -> DUTP + H2O + Oxidized thioredoxin | cytosol | 1.17.4.2 | WP_093112540.1 | -
Nicotinate-nucleotide adenylyltransferase | ATP + H+ + Nicotinate D-ribonucleotide <-> Deamino-NAD+ + Diphosphate | cytosol | 2.7.7.18 | WP_093111573.1 | -
5'-nucleotidase (CMP) | CMP + H2O -> Cytidine + Phosphate | cytosol | 3.1.3.91 | WP_093112119.1 or WP_093112425.1 or WP_093112931.1 | -
Cytidine deaminase | Cytidine + H+ + H2O -> Ammonium + Uridine | cytosol | 3.5.4.5 | WP_093113515.1 | -
ATP:cytidine 5'-phosphotransferase | ATP + Cytidine -> ADP + CMP + H+ | cytosol | 2.7.1.48 | WP_093113012.1 | -
Cytidine kinase (GTP) | Cytidine + GTP -> CMP + GDP + H+ | cytosol | 2.7.1.48 | WP_093113012.1 | -
5'-nucleotidase (AMP) | AMP + H2O -> Adenosine + Phosphate | cytosol | 3.1.3.5 | WP_093112119.1 or WP_093112425.1 or WP_093112931.1 | -
Adenosine kinase | Adenosine + ATP -> ADP + AMP + H+ | cytosol | 2.7.1.74 | WP_093111491.1 or WP_093113533.1 or WP_093114129.1 | -
Nucleoside-triphosphatase (GTP) | GTP + H2O -> GDP + H+ + Phosphate | cytosol | 3.6.5.6 | WP_093113883.1 | -
Nucleoside triphosphate pyrophosphorylase (gtp) | GTP + H2O -> GMP + H+ + Diphosphate | cytosol | 3.6.1.8 | WP_093113295.1 or WP_093114221.1 | -
Nucleoside triphosphate pyrophosphorylase (atp) | ATP + H2O -> AMP + H+ + Diphosphate | cytosol | 3.6.1.8 | WP_093114221.1 | -
Pyruvate kinase(2) | H+ + Phosphoenolpyruvate + UDP -> Pyruvate + UTP | cytosol | 2.7.1.40 | WP_093111501.1 | -
Pyruvate kinase(3) | GDP + H+ + Phosphoenolpyruvate -> GTP + Pyruvate | cytosol | 2.7.1.40 | WP_093111501.1 | -
Ribonucleoside-diphosphate reductase (ADP) | ADP + Reduced thioredoxin -> DADP + H2O + Oxidized thioredoxin | cytosol | 1.17.4.1 | WP_093110747.1 or WP_093111908.1 or WP_093113591.1 or (WP_093111029.1 and WP_093111032.1) or (WP_093111029.1 and WP_093111032.1 and WP_093112540.1) or (WP_093111029.1 and WP_093111032.1 and WP_093112553.1) | -
Deoxyadenylate kinase | ATP + DAMP <-> ADP + DADP | cytosol | 2.7.4.3 | WP_093113533.1 or WP_093114199.1 | -
Nucleoside-diphosphate kinase (ATP:dADP) | ATP + DADP <-> ADP + DATP | cytosol | 2.7.4.6 | WP_093113267.1 | -
DATP amine hydrolysis (spontaneous) | DATP + H+ + H2O -> DITP + Ammonium | cytosol | - | none (spontaneous) | -
Nucleoside triphosphate pyrophosphorylase (ditp) | DITP + H2O -> DIMP + H+ + Diphosphate | cytosol | 3.6.1.66 | WP_093114009.1 or WP_093114221.1 | -
5'-nucleotidase (dIMP) | DIMP + H2O -> Deoxyinosine + Phosphate | cytosol | - | - | -
Nucleoside triphosphate pyrophosphorylase (datp) | DATP + H2O -> DAMP + H+ + Diphosphate | cytosol | 3.6.1.19 | WP_093114221.1 | -
5'-nucleotidase (dAMP) | DAMP + H2O -> Deoxyadenosine + Phosphate | cytosol | 3.1.3.89 | WP_093112119.1 or WP_093112931.1 | -
Ribonucleoside-diphosphate reductase (GDP) | GDP + Reduced thioredoxin -> DGDP + H2O + Oxidized thioredoxin | cytosol | 1.17.4.1 | WP_093110747.1 or WP_093111908.1 or WP_093113591.1 or (WP_093111029.1 and WP_093111032.1) or (WP_093111029.1 and WP_093111032.1 and WP_093112540.1) or (WP_093111029.1 and WP_093111032.1 and WP_093112553.1) | -
Deoxyguanylate kinase (dGMP:ATP) | ATP + DGMP <-> ADP + DGDP | cytosol | 2.7.4.8 | WP_093111575.1 | -
Nucleoside-diphosphate kinase (ATP:dGDP) | ATP + DGDP <-> ADP + DGTP | cytosol | 2.7.4.6 | WP_093113267.1 | -
Nucleoside triphosphate pyrophosphorylase (dgtp) | DGTP + H2O -> DGMP + H+ + Diphosphate | cytosol | 3.6.1.19 | WP_093113295.1 or WP_093114221.1 | -
5'-nucleotidase (dGMP) | DGMP + H2O -> Deoxyguanosine + Phosphate | cytosol | 3.1.3.89 | WP_093112119.1 or WP_093112931.1 | -
Nucleoside triphosphate tripolyhydrolase | DGTP + H2O -> Deoxyguanosine + Inorganic triphosphate | cytosol | 3.1.5.1 | WP_093112233.1 | -
Ribonucleoside-diphosphate reductase (UDP) | Reduced thioredoxin + UDP -> DUDP + H2O + Oxidized thioredoxin | cytosol | 1.17.4.1 | WP_093110747.1 or WP_093111908.1 or WP_093113591.1 or (WP_093111029.1 and WP_093111032.1) or (WP_093111029.1 and WP_093111032.1 and WP_093112540.1) or (WP_093111029.1 and WP_093111032.1 and WP_093112553.1) | -
Ribonucleoside triphosphate reductase  ATP | ATP + Reduced thioredoxin -> DATP + H2O + Oxidized thioredoxin | cytosol | 1.17.4.2 | WP_093112540.1 | -
Ribonucleoside triphosphate reductase  GTP | GTP + Reduced thioredoxin -> DGTP + H2O + Oxidized thioredoxin | cytosol | 1.17.4.2 | WP_093112540.1 | -

Genes: WP_093112988.1, WP_093113533.1, WP_093111575.1, WP_093111491.1, WP_093114129.1, WP_093113396.1, WP_093113241.1, WP_093112161.1, WP_093111039.1, WP_093113515.1, WP_093113012.1, WP_093113755.1, WP_093114199.1, WP_093111456.1, WP_093112065.1, WP_093111201.1, WP_093113267.1, WP_093111573.1, WP_093112119.1, WP_093112931.1, WP_093113488.1, WP_093112425.1, WP_093113883.1, WP_093113295.1, WP_093114221.1, WP_093114009.1, WP_093112233.1, WP_093112543.1, WP_093111501.1, WP_093112696.1, WP_093110747.1, WP_093111908.1, WP_093113591.1, WP_093111029.1, WP_093111032.1, WP_093112540.1, WP_093112553.1, WP_093112524.1, WP_093114114.1, WP_093110826.1, WP_093112726.1, WP_093113780.1, WP_093114464.1